Organism: Flexilinea flocculi. Proteins placed by automatic annotation (unreviewed entries).

Sub-pathway: acetyl-CoA from acetate
Step 1 of 2: acetate kinase (EC 2.7.2.1). Genes: ackA (ATC1_13397, A0A0S7BQ99)
  acetate + ATP = acetyl phosphate + ADP [RHEA:11352]

Pathway: acetyl-CoA biosynthesis (metabolic intermediate biosynthesis) in Flexilinea flocculi.
